1234680.3 (emmamglass/ProbioticsAndWomensHealth): Vitamin B6 metabolism
Organism: Streptococcus rubneri
7 reactions and 4 genes.
The model file names no subsystems; reactions are grouped by the subsystem or pathway that their identifiers have in BiGG, VMH, KEGG or MetaCyc, so a group may be only a fragment of its pathway.
Gene identifiers with a prefix, such as rhj:HZY79_12550, appear to be sequence matches in KEGG and can belong to other species.

reaction | equation | compartment | EC | gene rule | PMID
rxn03951_c: NAD-dependent threonine 4-phosphate dehydrogenase | 4-(Phosphonooxy)-threonine + NAD ⇌ 2-Amino-3-oxo-4-phosphonooxybutyrate + NADH + H+ | cytosol | 1.1.1.262 | rhj:HZY79_12550 | -
rxn05116_c: rxn05116 | H+ + 2-Amino-3-oxo-4-phosphonooxybutyrate → 3-Amino-2-oxopropyl phosphate + CO2 | cytosol | - | rhj:HZY79_12550 | -
rxn03446_c: O-Phospho-4-hydroxy-L-threonine phospho-lyase (adding water) | H2O + 4-(Phosphonooxy)-threonine → 4-Hydroxy-L-threonine + Phosphate | cytosol | 4.2.3.1 | stra:ATM98_07515 | -
rxn38692_c: 2.7.1.35 (Plastidal) | Pyridoxol + ATP ⇌ Pyridoxine phosphate + ADP + H+ | cytosol | 2.7.1.-, 2.7.1.35 | stra:ATM98_08385 | -
rxn38694_c: 2.7.1.35 (Plastidal) | PM + ATP ⇌ Pyridoxamine phosphate + ADP + H+ | cytosol | 2.7.1.35 | stra:ATM98_08385 | -
rxn38275_c: PYRIDOXINE-4-DEHYDROGENASE-RXN | NADP + Pyridoxol ⇌ NADPH + H+ + Pyridoxal | cytosol | 1.1.1.65 | riv:Riv7116_4829 | -
rxn38691_c: Rxnbwi-11.D | Pyridoxal + ATP ⇌ Pyridoxal phosphate + ADP + H+ | cytosol | 2.7.1.35 | stra:ATM98_08385 | -